A KEGG organism pathway
Organism: Mycobacterium sp. MCS (Prokaryotes > Bacteria > Actinomycetota > Mycobacterium)
The steps and any description are KEGG's general ones. This genome's genes are matched to them by orthology.

## Reactions
  Tetraacylated phosphatidyl-myo-inositol dimannoside => Tetraacylated phosphatidyl-myo-inositol trimannoside. GDP-D-mannose + Tetraacylated phosphatidyl-myo-inositol dimannoside <=> GDP + Tetraacylated phosphatidyl-myo-inositol trimannoside (R11995, EC 2.4.1.-). Catalysed by alpha-1,6-mannosyltransferase: Mmcs_2748.
  beta-D-Mannosylphosphodecaprenol + Triacylated phosphatidyl-myo-inositol tetramannoside => Triacylated phosphatidyl-myo-inositol pentamannoside. beta-D-Mannosylphosphodecaprenol + Triacylated phosphatidyl-myo-inositol tetramannoside <=> Decaprenol phosphate + Triacylated phosphatidyl-myo-inositol pentamannoside (R11997, EC 2.4.1.-). Catalysed by alpha-1,2-mannosyltransferase: Mmcs_4045, Mmcs_0466, Mmcs_0467, Mmcs_0468.
  beta-D-Mannosylphosphodecaprenol + Tetraacylated phosphatidyl-myo-inositol tetramannoside => Tetraacylated phosphatidyl-myo-inositol pentamannoside. beta-D-Mannosylphosphodecaprenol + Tetraacylated phosphatidyl-myo-inositol tetramannoside <=> Decaprenol phosphate + Tetraacylated phosphatidyl-myo-inositol pentamannoside (R11998, EC 2.4.1.-). Catalysed by alpha-1,2-mannosyltransferase: Mmcs_4045, Mmcs_0466, Mmcs_0467, Mmcs_0468.
  GDP-D-mannose + 1-Phosphatidyl-D-myo-inositol => Phosphatidyl-myo-inositol monomannoside. GDP-D-mannose + 1-Phosphatidyl-D-myo-inositol <=> GDP + Phosphatidyl-myo-inositol monomannoside (R12038, EC 2.4.1.345). Catalysed by phosphatidyl-myo-inositol alpha-mannosyltransferase: Mmcs_2246.
  Phosphatidyl-myo-inositol monomannoside => Triacylated phosphatidyl-myo-inositol monomannoside. Acyl-CoA + Phosphatidyl-myo-inositol monomannoside <=> CoA + Triacylated phosphatidyl-myo-inositol monomannoside (R12039, EC 2.3.1.265). Catalysed by phosphatidylinositol dimannoside acyltransferase: Mmcs_2245.
  Triacylated phosphatidyl-myo-inositol monomannoside => Triacylated phosphatidyl-myo-inositol dimannoside. GDP-D-mannose + Triacylated phosphatidyl-myo-inositol monomannoside <=> GDP + Triacylated phosphatidyl-myo-inositol dimannoside (R12041, EC 2.4.1.346). Catalysed by phosphatidyl-myo-inositol dimannoside synthase: Mmcs_3285.
  Triacylated phosphatidyl-myo-inositol dimannoside => Triacylated phosphatidyl-myo-inositol trimannoside. GDP-D-mannose + Triacylated phosphatidyl-myo-inositol dimannoside <=> GDP + Triacylated phosphatidyl-myo-inositol trimannoside (R11994, EC 2.4.1.-). Catalysed by alpha-1,6-mannosyltransferase: Mmcs_2748.
  Phosphatidyl-myo-inositol monomannoside => Phosphatidyl-myo-inositol dimannoside. GDP-D-mannose + Phosphatidyl-myo-inositol monomannoside <=> GDP + Phosphatidyl-myo-inositol dimannoside (R12040, EC 2.4.1.346). Catalysed by phosphatidyl-myo-inositol dimannoside synthase: Mmcs_3285.
  Phosphatidyl-myo-inositol dimannoside => Triacylated phosphatidyl-myo-inositol dimannoside. Acyl-CoA + Phosphatidyl-myo-inositol dimannoside <=> CoA + Triacylated phosphatidyl-myo-inositol dimannoside (R12042, EC 2.3.1.265). Catalysed by phosphatidylinositol dimannoside acyltransferase: Mmcs_2245.

## Other genes on the map
  Mmcs_3270: conserved hypothetical protein [K14337; EC 2.4.1.-]
  Mmcs_2434: conserved hypothetical protein [K14339; EC 2.4.1.-]
  Mmcs_3276: putative conserved integral membrane protein [K13671; EC 2.4.1.-]
  Mmcs_0425: hypothetical protein [K13671; EC 2.4.1.-]
  Mmcs_1305: hypothetical protein [K13671; EC 2.4.1.-]
  Mmcs_5003: cell wall arabinan synthesis protein [K11387; EC 2.4.2.-]
  Mmcs_5016: conserved hypothetical protein [K13687; EC 2.4.2.-]
  Mmcs_2217: putative conserved integral membrane protein [K16647; EC 2.4.2.47]
  Mmcs_0226: putative conserved transmembrane protein [K16648; EC 2.4.2.-]
  Mmcs_0715: putative conserved integral membrane protein [K23176]

The pathway described above: Lipoarabinomannan (LAM) biosynthesis - Mycobacterium sp. MCS
KEGG pathway mmc00571
Class: Metabolism > Glycan biosynthesis and metabolism

Lipoarabinomannan (LAM), as well as structurally related lipomannan (LM) and phosphatidylinositol mannosides (PIMs), are major glycolipids found on the mycobacterial cell wall. LAM is synthesized from phosphatidylinositol (PI) and in a biochemical pathway of PI => PIMs => LM =>LAM. Structually, LAM and LM are an extension of PIMs containing an alpha1,6-linked mannan core with alpha1,2-monomannose side chains. The mannan core of LAM is in turn arabinosylated by a linear alpha1,5-linked Araf backbone, punctutated by alpha1,3-linked branching. LAM can be substituted by several capping motifs, which determine the ability of LAM to modulate the immune response through the interaction with different receptors containing C-type lectins (map04625). It has been shown that the immunomodulatory properties of LAM and related glycolipids contribute to the survival of Mycobacteriaum tuberculosis, the causative agent of tuberculosis (map05152).
